Organism: Chenopodium quinoa
Source: MapMan bin assignment (PLAZA 5.0)

Biosynthesis (23):
- LOC110722793 (beta-1,6-galactosyltransferase GALT31A-like)
- LOC110704427 (beta-glucuronosyltransferase GlcAT14A-like)
- LOC110735223 (beta-glucuronosyltransferase GlcAT14A-like)
- LOC110720948 (probable beta-1,3-galactosyltransferase 2)
- LOC110737745 (probable beta-1,3-galactosyltransferase 14)
- AUR62036115
- LOC110732330 (beta-1,6-galactosyltransferase GALT31A-like)
- LOC110739152 (probable beta-1,3-galactosyltransferase 8)
- AUR62040511
- LOC110686411 (beta-1,3-galactosyltransferase 7-like)
- LOC110728368 (probable beta-1,3-galactosyltransferase 12)
- LOC110689616 (beta-1,6-galactosyltransferase GALT29A-like)
- LOC110731327 (probable beta-1,3-galactosyltransferase 2)
- AUR62015786
- LOC110712579 (beta-arabinofuranosyltransferase RAY1-like)
- AUR62009777
- AUR62004791
- LOC110725303 (beta-1,3-galactosyltransferase 7-like)
- LOC110725689 (probable beta-1,3-galactosyltransferase 8)
- AUR62012713
- LOC110709353 (beta-arabinofuranosyltransferase RAY1-like)
- LOC110705442 (probable beta-1,3-galactosyltransferase 12)
- LOC110714073 (beta-1,3-galactosyltransferase 7-like)

Modification (2):
LOC110682439 LOC110717062

MapMan bin: Cell wall organisation > hemicellulose > arabinogalactan
Identifier: 21.2.5
Parent bin: Cell wall organisation > hemicellulose
Child terms with annotated genes: Cell wall organisation > hemicellulose > arabinogalactan > biosynthesis (23); Cell wall organisation > hemicellulose > arabinogalactan > modification (2)
